AMP biosynthesis via de novo pathway in Aeromonas lusitana

Class: Purine metabolism. Proteins placed by automatic annotation (unreviewed entries).

Sub-pathway: AMP from IMP
Step 1 of 2: adenylosuccinate synthase (EC 6.3.4.4). Genes: purA (CUC44_16815, A0A2M8H667)
  IMP + L-aspartate + GTP = N(6)-(1,2-dicarboxyethyl)-AMP + GDP + phosphate + 2 H(+) [RHEA:15753]
Step 2 of 2: adenylosuccinate lyase (EC 4.3.2.2). Genes: CUC44_12735 (A0A2M8H8T4)
  N(6)-(1,2-dicarboxyethyl)-AMP = fumarate + AMP [RHEA:16853]
  (2S)-2-[5-amino-1-(5-phospho-beta-D-ribosyl)imidazole-4-carboxamido]succinate = 5-amino-1-(5-phospho-beta-D-ribosyl)imidazole-4-carboxamide + fumarate [RHEA:23920]
